MapMan bin: Protein modification > glycosylation > N-linked glycosylation > complex N-glycan maturation > beta-1,3-galactosyltransferase
Species: Acer truncatum
Database: MapMan bin assignment (PLAZA 5.0)
Identifier: 18.1.1.6.9
Parent bin: Protein modification > glycosylation > N-linked glycosylation > complex N-glycan maturation

Genes assigned to this bin (1):
- Atru.chr11.1778
